Pathway: Base excision repair - Lacinutrix venerupis
KEGG pathway lvn03410
Organism: Lacinutrix venerupis (Prokaryotes > Bacteria > Bacteroidota > Lacinutrix)
Derived from the reference map by orthology, which does not show that the pathway is active here.
Class: Genetic Information Processing > Replication and repair

Genes
  BWR22_08600: endonuclease III [K10773; EC 3.2.2.-, 4.2.99.18]
  BWR22_08405: uracil-DNA glycosylase [K03648; EC 3.2.2.27]
  BWR22_02255: A/G-specific adenine glycosylase [K03575; EC 3.2.2.31]
  BWR22_02195: DNA-3-methyladenine glycosylase [K01246; EC 3.2.2.20]
  BWR22_00030: exodeoxyribonuclease III [K01142; EC 3.1.11.2]
  BWR22_14050: DNA polymerase I [K02335; EC 2.7.7.7]
  BWR22_00400: single-stranded-DNA-specific exonuclease RecJ [K07462; EC 3.1.-.-]
  BWR22_10130: DNA ligase (NAD(+)) LigA [K01972; EC 6.5.1.2]
